MapMan bin: Chromatin organisation > chromatin structure > DNA wrapping > histone (H4)
Species: Calamus simplicifolius
Database: MapMan bin assignment (PLAZA 5.0)
Identifier: 12.1.1.4
Parent bin: Chromatin organisation > chromatin structure > DNA wrapping

Genes assigned to this bin (15):
CALSI_Maker00001281, CALSI_Maker00002290, CALSI_Maker00007052, CALSI_Maker00007265, CALSI_Maker00016557, CALSI_Maker00023943, CALSI_Maker00029544, CALSI_Maker00029571, CALSI_Maker00030530, CALSI_Maker00030535, CALSI_Maker00034740, CALSI_Maker00034748, CALSI_Maker00034818, CALSI_Maker00038871, CALSI_Maker00039428
